A KEGG organism pathway
Organism: Acinetobacter soli (Prokaryotes > Bacteria > other Gammaproteobacteria > Acinetobacter)
The steps and any description are KEGG's general ones. This genome's genes are matched to them by orthology.

Reaction sequence 1
1. L-Glutamate => gamma-L-Glutamyl-L-cysteine. ATP + L-Glutamate + L-Cysteine <=> ADP + Orthophosphate + gamma-L-Glutamyl-L-cysteine (R00894, EC 6.3.2.2). Catalysed by glutamate---cysteine ligase: BEN76_12510.
2. gamma-L-Glutamyl-L-cysteine => Glutathione. ATP + gamma-L-Glutamyl-L-cysteine + Glycine <=> ADP + Orthophosphate + Glutathione (R00497, EC 6.3.2.3). Catalysed by glutathione synthase: BEN76_12355.

Further reactions
  5-Oxoproline => L-Glutamate. ATP + 5-Oxoproline + 2 H2O <=> ADP + Orthophosphate + L-Glutamate (R00251, EC 3.5.2.9). Catalysed by 5-oxoprolinase (ATP-hydrolysing) subunit A: BEN76_02175.
  Glutathione => Glutathione disulfide. Hydrogen peroxide + 2 Glutathione <=> Glutathione disulfide + 2 H2O (R00274, EC 1.11.1.9). Catalysed by glutathione peroxidase: BEN76_06550, BEN76_13990.
  Glutathione => Cys-Gly + L-Glutamate. Glutathione + H2O <=> Cys-Gly + L-Glutamate (R00494, EC 3.4.19.13). Catalysed by gamma-glutamyltranspeptidase / glutathione hydrolase: BEN76_08995.
  Cys-Gly => Glycine + L-Cysteine. Cys-Gly + H2O <=> L-Cysteine + Glycine (R00899, EC 3.4.11.1, 3.4.11.2, 3.4.13.-). Catalysed by leucyl aminopeptidase: BEN76_14430; aminopeptidase N: BEN76_05945; dipeptidase D: BEN76_03745.
  Glutathione + L-Amino acid => (5-L-Glutamyl)-L-amino acid + Cys-Gly. Glutathione + L-Amino acid <=> Cys-Gly + (5-L-Glutamyl)-L-amino acid (R01262, EC 2.3.2.2). Catalysed by gamma-glutamyltranspeptidase / glutathione hydrolase: BEN76_08995.
  RX + Glutathione => R-S-Glutathione. RX + Glutathione <=> Halide + R-S-Glutathione (R03522, EC 2.5.1.18). Catalysed by glutathione S-transferase: BEN76_06440, BEN76_13850, BEN76_15270, BEN76_07410, BEN76_06325.
  R-S-Glutathione => R-S-Cysteinylglycine + L-Glutamate. R-S-Glutathione + H2O <=> R-S-Cysteinylglycine + L-Glutamate (R03916, EC 2.3.2.2). Catalysed by gamma-glutamyltranspeptidase / glutathione hydrolase: BEN76_08995.
  R-S-Cysteinylglycine => S-Substituted L-cysteine + Glycine. R-S-Cysteinylglycine + H2O <=> S-Substituted L-cysteine + Glycine (R04951, EC 3.4.11.1, 3.4.11.2, 3.4.13.-). Catalysed by leucyl aminopeptidase: BEN76_14430; aminopeptidase N: BEN76_05945; dipeptidase D: BEN76_03745.
  NADP+ => NADPH. Isocitrate + NADP+ <=> 2-Oxoglutarate + CO2 + NADPH + H+ (R00267, EC 1.1.1.42). Catalysed by isocitrate dehydrogenase: BEN76_07890.
  L-Ornithine => Putrescine. L-Ornithine <=> Putrescine + CO2 (R00670, EC 4.1.1.17). Catalysed by ornithine decarboxylase: BEN76_08845.

This pathway is Glutathione metabolism - Acinetobacter soli.
KEGG pathway asol00480
Class: Metabolism > Metabolism of other amino acids

Modules complete in this genome
  Glutathione biosynthesis, glutamate => glutathione (M00118)
